Arginine and proline metabolism in Porphyromonas gingivalis TDC60
Subsystem of AGORA2 Porphyromonas gingivalis TDC60, a genome-scale metabolic model of Porphyromonas gingivalis TDC60, version 2.01. It holds 19 reactions and 15 genes.
Reactions are grouped by the subsystem they have in other AGORA2 strains.

- 1-Pyrroline-4-hydroxy-2-carboxylate + Water + proton <-> 2,5-Dioxopentanoate + Ammonium in the cytoplasm. 1-Pyrroline-4-hydroxy-2-carboxylate aminohydrolase (decyclizing) (EC 3.5.4.22), encoded by PGTDC60_RS01925.
- 5-Aminopentanoate + Lipoate <-> dihydrolipoate + proton + D-proline in the cytoplasm. 5-Aminopentanoate:lipoate oxidoreductase (cyclizing) (EC 1.4.1.12, 1.21.4.1), encoded by WP_013816485.1.
- 5-Deoxyadenosine + Water -> 5-deoxyribose + Adenine in the cytoplasm. 5-deoxyadenosine nuclosidase, no gene assigned.
- S-Adenosyl-L-methionine + proton -> S-Adenosylmethioninamine + Carbon dioxide in the cytoplasm. Adenosylmethionine Decarboxylase (EC 4.1.1.50), no gene assigned.
- 4-Aminobutanoate + L-arginine <-> 4-Guanidinobutanoate + Ornithine in the cytoplasm. L-Arginine:glycine amidinotransferase, encoded by PGTDC60_RS02255.
- 2-Oxoglutarate + Ornithine -> L-Glutamate 5-semialdehyde + L-glutamate in the cytoplasm. ornithine transaminase (EC 2.6.1.13), encoded by PGTDC60_RS09595.
- L-arginine + Water -> L-citrulline + Ammonium in the cytoplasm. Arginine deiminase (EC 3.5.3.6), no gene assigned.
- L-arginine + proton -> agmatinium(2+) + Carbon dioxide in the cytoplasm. arginine decarboxylase (EC 4.1.1.19), encoded by WP_004584135.1.
- agmatinium(2+) + Water -> N-Carbamoylputrescine + Ammonium in the cytoplasm. Agmantine deiminase (EC 3.5.3.12), encoded by PGTDC60_RS01875 or WP_043890001.1.
- Water + 2 proton + N-Carbamoylputrescine -> Carbon dioxide + Ammonium + Putrescine in the cytoplasm. N-Carbamoylputrescine amidase (EC 3.5.1.53), no gene assigned.
- ATP + Carbon dioxide + Ammonium <-> ADP + Carbamoyl phosphate + 2 proton in the cytoplasm. Carbamate kinase (EC 2.7.2.2), no gene assigned.
- N(2)-acetyl-L-ornithine + Carbamoyl phosphate -> N-Acetyl-L-citrulline + hydrogenphosphate in the cytoplasm. N-acetylornithine carbamoyltransferase (EC 2.1.3.9), encoded by WP_012458460.1 or PGTDC60_RS06115.
- creatinine + Water + proton <-> N-Methylhydantoin + Ammonium in the cytoplasm. Creatinine iminohydrolase, encoded by PGTDC60_RS07585.
- 2-Oxoglutarate + erythro-4-hydroxy-L-glutamate(1-) -> 4-hydroxy-2-oxoglutarate(2-) + L-glutamate in the cytoplasm. L-Erythro-4-Hydroxyglutamate:2-Oxoglutarate Aminotransferase (EC 2.6.1.1), encoded by PGTDC60_RS09375.
- gamma-glutamyl-gamma-butyraldehyde + Water + Nicotinamide adenine dinucleotide phosphate <-> gamma-glutamyl-gamma aminobutyric acid + 2 proton + Nicotinamide adenine dinucleotide phosphate - reduced in the cytoplasm. gamma-glutamyl-gamma aminobutyric acid dehydrogenase (EC 1.2.1.-), encoded by WP_013816328.1 or PGTDC60_RS07465.
- gamma-glutamyl-gamma-butyraldehyde + Water + Nicotinamide adenine dinucleotide <-> gamma-glutamyl-gamma aminobutyric acid + 2 proton + Nicotinamide adenine dinucleotide - reduced in the cytoplasm. Gamma-glutamyl-gamma aminobutyric acid dehydrogenase, NAD (EC 1.2.1.-), encoded by PGTDC60_RS07465 or WP_013816328.1.
- 5-Methylthioadenosine + Water -> 5-Methylthio-D-ribose + Adenine in the cytoplasm. methylthioadenosine nucleosidase (EC 3.2.2.16), encoded by PGTDC60_RS07120 and PGTDC60_RS07120.
- Nicotinamide adenine dinucleotide phosphate + L-proline <-> 1-Pyrroline-5-carboxylate + 2 proton + Nicotinamide adenine dinucleotide phosphate - reduced in the cytoplasm. L-ProlineNADP+ 5-oxidoreductase (EC 1.5.1.2), no gene assigned.
- Water + 2 proton + Urea -> Carbon dioxide + 2 Ammonium in the cytoplasm. urease (EC 3.5.1.5), encoded by PGTDC60_RS01870.